Organism: Mycetocola tolaasinivorans. Proteins placed by automatic annotation (unreviewed entries).

Sub-pathway: 2-amino-4-hydroxy-6-hydroxymethyl-7,8-dihydropteridine diphosphate from 7,8-dihydroneopterin triphosphate
Step 3 of 4: dihydroneopterin aldolase (EC 4.1.2.25). Genes: folB (D9V32_15905, A0A3L6ZVE9)
  7,8-dihydroneopterin = 6-hydroxymethyl-7,8-dihydropterin + glycolaldehyde [RHEA:10540]
Step 4 of 4: 2-amino-4-hydroxy-6-hydroxymethyldihydropteridine diphosphokinase (EC 2.7.6.3). Genes: folK (D9V32_15910, A0A3L6ZW87)
  6-hydroxymethyl-7,8-dihydropterin + ATP = (7,8-dihydropterin-6-yl)methyl diphosphate + AMP + H(+) [RHEA:11412]

Sub-pathway: 7,8-dihydrofolate from 2-amino-4-hydroxy-6-hydroxymethyl-7,8-dihydropteridine diphosphate and 4-aminobenzoate
Step 1 of 2: dihydropteroate synthase (EC 2.5.1.15). Genes: folP (D9V32_15885, A0A3L6ZVC8)
  (7,8-dihydropterin-6-yl)methyl diphosphate + 4-aminobenzoate = 7,8-dihydropteroate + diphosphate [RHEA:19949]

Pathway: tetrahydrofolate biosynthesis (cofactor biosynthesis) in Mycetocola tolaasinivorans.
